One subsystem of Hypericibacter-adhaerens (paromita98/RECONSTRUCTION-OF-GENOME-SCALE-METABOLIC-MODEL), a genome-scale metabolic model of Hypericibacter adhaerens: 7 reactions.

reaction | equation | compartment | EC | gene rule | PMID
4-nitrophenol,NADH:oxygen oxidoreductase (2-hydroxylating) | O2 + NADH + PNP -> H2O + NAD + 4-Nitrocatechol | cytosol | 1.14.13.29 | - | -
1,2,4-trihydroxybenzene:NAD oxidoreductase | 2 H+ + NADH + Hydroxybenzoquinone -> NAD + Hydroxyquinol | cytosol | 1.6.5.7 | - | -
Benzene-1,2,4-triol:oxygen 1,2-oxidoreductase (decyclizing) | O2 + Hydroxyquinol -> 2 H+ + Maleylacetate | cytosol | 1.13.11.37 | - | -
3-oxoadipate:NAD+ oxidoreductase | H+ + NADH + Maleylacetate -> NAD + 3-Oxoadipate | cytosol | 1.3.1.32 | - | -
3-oxoadipate:NADP+ oxidoreductase | H+ + NADPH + Maleylacetate -> NADP + 3-Oxoadipate | cytosol | 1.3.1.32 | - | -
Benzene-1,2,4-triol:oxygen 1,2-oxidoreductase (decyclizing) | O2 + Hydroxyquinol -> 2 H+ + 3-Hydroxy-cis,cis-muconate | cytosol | 1.13.11.37 | - | -
maleylacetate reductase | H+ + NADH + 5-Methylmaleylacetate -> NAD + 2-Methyl-3-oxoadipate | cytosol | 1.3.1.32 | - | -

Subsystem: 4-nitrophenol degradation II